PpGpp biosynthesis in Bifidobacterium vansinderenii

Class: Purine metabolism. Proteins placed by automatic annotation (unreviewed entries).

Sub-pathway: ppGpp from GTP
Step 1 of 2: GTP diphosphokinase (EC 2.7.6.5). Genes: Tam10B_2304 (A0A229VVB7)
  GTP + ATP = guanosine 3'-diphosphate 5'-triphosphate + AMP [RHEA:22088]
